Organism: Rathayibacter toxicus. Proteins placed by automatic annotation (unreviewed entries).

Sub-pathway: 1,4-dihydroxy-2-naphthoate from chorismate
Step 2 of 7: 2-succinyl-5-enolpyruvyl-6-hydroxy-3-cyclohexene-1-carboxylic-acid synthase (EC 2.2.1.9). Genes: menD (VT73_07340, A0A0U1PS54)
  isochorismate + 2-oxoglutarate + H(+) = 5-enolpyruvoyl-6-hydroxy-2-succinyl-cyclohex-3-ene-1-carboxylate + CO2 [RHEA:25593]
Step 4 of 7: o-succinylbenzoate synthase (EC 4.2.1.113). Genes: menC (VT73_07305, A0A0C5BB93)
  (1R,6R)-6-hydroxy-2-succinyl-cyclohexa-2,4-diene-1-carboxylate = 2-succinylbenzoate + H2O [RHEA:10196]
Step 6 of 7: 1,4-dihydroxy-2-naphthoyl-CoA synthase (EC 4.1.3.36). Genes: menB (VT73_07315, A0A0C5BH63)
  2-succinylbenzoyl-CoA + H(+) = 1,4-dihydroxy-2-naphthoyl-CoA + H2O [RHEA:26562]

Pathway: 1,4-dihydroxy-2-naphthoate biosynthesis (quinol/quinone metabolism) in Rathayibacter toxicus.
